# Q9LGL4
Organism: Oryza sativa Japonica Group

Receptors in cell-cell communication lists:
1. C7J409: listed by PlantPhoneDB; from orthologs
2. Os01g0364100: listed by PlantPhoneDB; from orthologs
3. Os02g0111600: listed by PlantPhoneDB; from orthologs
4. Os02g0807800: listed by PlantPhoneDB; from orthologs
5. Os03g0225700: listed by PlantPhoneDB; from orthologs
6. Os06g0170100: listed by PlantPhoneDB; from orthologs
7. Os06g0705200: listed by PlantPhoneDB; from orthologs
8. Os09g0561600: listed by PlantPhoneDB; from orthologs
9. Os09g0562600: listed by PlantPhoneDB; from orthologs
10. Q0DJ78: listed by PlantPhoneDB; from orthologs
11. Q0J111: listed by PlantPhoneDB; from orthologs
12. Q0J4N7: listed by PlantPhoneDB; from orthologs
13. Q0J9H6: listed by PlantPhoneDB; from orthologs
14. Q5VSC1: listed by PlantPhoneDB; from orthologs
15. Q5W6V9: listed by PlantPhoneDB; from orthologs
16. Q5Z8A9: listed by PlantPhoneDB; from orthologs
17. Q5Z8U0: listed by PlantPhoneDB; from orthologs
18. Q653C0: listed by PlantPhoneDB; from orthologs
19. Q653D0: listed by PlantPhoneDB; from orthologs
20. Q653D1: listed by PlantPhoneDB; from orthologs
21. Q6K1S9: listed by PlantPhoneDB; from orthologs
22. Q6K4J3: listed by PlantPhoneDB; from orthologs
23. Q6Z8Y6: listed by PlantPhoneDB; from orthologs
24. Q6ZK05: listed by PlantPhoneDB; from orthologs
25. Q6ZK06: listed by PlantPhoneDB; from orthologs
26. Q7XKV8: listed by PlantPhoneDB; from orthologs
27. Q7XMP2: listed by PlantPhoneDB; from orthologs
28. Q84SY9: listed by PlantPhoneDB; from orthologs